Organism: Rattus norvegicus (translated from human by orthology)
Evidence: text mining, prediction, high-throughput screens or automatic expansion of pathway diagrams; not curated as such by hand

Text-mined or predicted regulation:
Transcription factors without a cited paper, each regulates transcription of [this gene product]: A0A8I5ZMQ8 [PAZAR, DoRothEA confidence D]

Target: D3ZVW0
Identifier: D3ZVW0